One subsystem of EMBL GEMs Halomonas daqiaonensis CGMCC 1 9150, a genome-scale metabolic model of Halomonas daqiaonensis CGMCC 1 9150: 16 reactions and 8 genes.
The model file names no subsystems; reactions are grouped by the subsystem or pathway that their identifiers have in BiGG, VMH, KEGG or MetaCyc, so a group may be only a fragment of its pathway.

1. Lysine oxygenase, EC 1.13.12.2
   L-Lysine + O2 -> CO2 + H+ + H2O + 5-Aminopentanamide  (cytosol)

2. APENTAMAH, EC 3.5.1.30
   H2O + 5-Aminopentanamide -> 5-Aminopentanoate + Ammonia  (cytosol)
   Genes: WP_089711643.1

3. 5-aminopentanoate:2-oxoglutarate aminotransferase, EC 2.6.1.48
   2-Oxoglutarate + 5-Aminopentanoate <-> L-Glutamate + 5-Oxopentanoate  (cytosol)
   Genes: WP_089711506.1

4. 2 aminoadipate transaminase, EC 2.6.1.39
   L-Glutamate + 2 Oxoadipate <-> 2-Oxoglutarate + L 2 Aminoadipate  (cytosol)

5. D Lysine2 oxoglutarate aminotransferase
   2-Oxoglutarate + D-Lysine <-> D-Glutamate + 6-Amino-2-oxohexanoate  (cytosol)

6. PPD2CSPp spontaneous cyclization reaction
   6-Amino-2-oxohexanoate <-> H2O + Delta1-Piperideine-2-carboxylate  (cytosol)

7. L PipecolateNADP 2 oxidoreductase, EC 1.5.1.21
   H+ + Nicotinamide adenine dinucleotide phosphate - reduced + Delta1-Piperideine-2-carboxylate -> Nicotinamide adenine dinucleotide phosphate + L-Pipecolate  (cytosol)

8. L Pipecolateoxygen 1 6 oxidoreductase, EC 1.5.3.7
   O2 + L-Pipecolate -> H+ + Hydrogen peroxide + 2,3,4,5-Tetrahydropyridine-2-carboxylate  (cytosol)

9. AAPSAS, EC 1.2.1.31, 1.4.1.18
   H+ + H2O + 2,3,4,5-Tetrahydropyridine-2-carboxylate <-> L 2 Aminoadipate 6 semialdehyde  (cytosol)

10. L-aminoadipate-semialdehyde dehydrogenase (NADH), EC 1.2.1.31
   H2O + Nicotinamide adenine dinucleotide + L 2 Aminoadipate 6 semialdehyde -> 2 H+ + Nicotinamide adenine dinucleotide - reduced + L 2 Aminoadipate  (cytosol)

11. Glutarate-semialdehyde:NAD+ oxidoreductase, EC 1.2.1.20
   H2O + Nicotinamide adenine dinucleotide + 5-Oxopentanoate -> 2 H+ + Nicotinamide adenine dinucleotide - reduced + Glutarate  (cytosol)
   Genes: WP_023005630.1 or WP_089711290.1

12. Glutaryl-CoA synthetase, EC 6.2.1.6
   ATP + Coenzyme A + Glutarate -> ADP + Phosphate + Glutaryl-CoA  (cytosol)
   Genes: WP_089711540.1

13. Glutaryl-CoA dehydrogenase (citosol), EC 1.3.99.7
   Flavin adenine dinucleotide oxidized + H+ + Glutaryl-CoA -> Crotonoyl-CoA + CO2 + Flavin adenine dinucleotide reduced  (cytosol)
   Genes: WP_089709824.1

14. Lysine racemase, EC 5.1.1.9
   L-Lysine <-> D-Lysine  (cytosol)

15. 2 Oxoadipatelipoamde 2 oxidoreductase decarboxylating and acceptor succinylating, EC 1.2.4.2
   H+ + 2 Oxoadipate + Lipoamide -> CO2 + S-Glutaryldihydrolipoamide  (cytosol)
   Genes: WP_089711546.1

16. Glutaryl CoAdihydrolipoamide S succinyltransferase, EC 2.3.1.61
   Coenzyme A + S-Glutaryldihydrolipoamide -> Dihydrolipoamide + Glutaryl-CoA  (cytosol)
   Genes: WP_089711548.1

Genes: WP_089711643.1, WP_089711506.1, WP_089711540.1, WP_089711548.1, WP_089709824.1, WP_089711546.1, WP_023005630.1, WP_089711290.1

Subsystem: Lysine metabolism